Organism: Brachypodium distachyon
Source: MapMan bin assignment (PLAZA 5.0)

Genes assigned to this bin (1):
- LOC100827604 (plastocyanin, chloroplastic)

MapMan bin: Photosynthesis > photophosphorylation > Cytb6/f to PS-I electron carriers > plastocyanin copper-protein (PetE)
Identifier: 1.1.3.1
Parent bin: Photosynthesis > photophosphorylation > Cytb6/f to PS-I electron carriers
